Organism: Cecembia lonarensis LW9. Proteins placed by automatic annotation (unreviewed entries).

Member: thymidylate synthase (EC 2.1.1.45). Genes: thyA (B879_03247, K1KVF1)
  dUMP + (6R)-5,10-methylene-5,6,7,8-tetrahydrofolate = 7,8-dihydrofolate + dTMP [RHEA:12104]

Pathway: dTTP biosynthesis (pyrimidine metabolism) in Cecembia lonarensis LW9.
